Mureine biosynthesis in Limnobacter SAORIC-580

Genome GCF_013004065.1 (Betaproteobacteria); 11 of 11 orthologous groups present.

- MurA, UDP-N-acetylglucosamine enolpyruvyl transferase (COG0766; EC 2.5.1.7): HKT17_RS13560 (WP_171100745.1, 418 aa)
- MurB, UDP-N-acetylmuramate dehydrogenase (COG0812; 1.3.1.98): HKT17_RS11405 (WP_171100175.1, 350 aa)
- MurC, UDP-N-acetylmuramate-alanine ligase (COG0773; EC 6.3.2.8): HKT17_RS12605 (WP_171100513.1, 463 aa), HKT17_RS12940 (WP_105027279.1, 466 aa)
- MurD, UDP-N-acetylmuramoylalanine-D-glutamate ligase (COG0771; EC 6.3.2.9): HKT17_RS12955 (WP_171100599.1, 491 aa)
- MurE, UDP-N-acetylmuramyl tripeptide synthase (COG0769; EC 6.3.2.13): HKT17_RS07015 (WP_171098875.1, 870 aa), HKT17_RS12970 (WP_171100603.1, 498 aa)
- MurF, UDP-N-acetylmuramyl pentapeptide synthase (COG0770; EC 6.3.2.10): HKT17_RS12965 (WP_171100601.1, 464 aa)
- Rfe, UDP-N-acetylmuramyl pentapeptide phosphotransferase/UDP-N-acetylglucosamine-1-phosphate transferase (COG0472; EC 2.7.8.13): HKT17_RS12960 (WP_008250398.1, 384 aa), HKT17_RS13920 (WP_171100844.1, 415 aa), HKT17_RS14075 (WP_171100901.1, 370 aa)
- MurG, UDP-N-acetylglucosamine:LPS N-acetylglucosamine transferase (COG0707; EC 2.4.1.227): HKT17_RS12945 (WP_105027280.1, 357 aa)
- MurI, Glutamate racemase (COG0796; EC 5.1.1.3): HKT17_RS12080 (WP_171100352.1, 278 aa)
- DdlA, D-alanine-D-alanine ligase (COG1181; EC 6.3.2.4): HKT17_RS03035 (WP_171097732.1, 451 aa), HKT17_RS07015 (WP_171098875.1, 870 aa), HKT17_RS07020 (WP_240965932.1, 703 aa), HKT17_RS12935 (WP_171100594.1, 323 aa)
- Alr, Alanine racemase (COG0787; EC 5.1.1.1): HKT17_RS08960 (WP_105029312.1, 365 aa)
